Aminoacyl-tRNA synthetases in Alkalicella caledoniensis LB2

Genome GCF_014467015.1 (Clostridia); 24 of 26 orthologous groups present.

- AlaS, Alanyl-tRNA synthetase (COG0013; EC 6.1.1.7): HYG86_RS12285 (WP_213165853.1, 401 aa), HYG86_RS15535 (WP_213166477.1, 867 aa)
  tRNA(Ala) + L-alanine + ATP = L-alanyl-tRNA(Ala) + AMP + diphosphate
- AsnS, Aspartyl/asparaginyl-tRNA synthetase (COG0017; EC 6.1.1.22): HYG86_RS09930 (WP_213165424.1, 463 aa)
  tRNA(Asn) + L-asparagine + ATP = L-asparaginyl-tRNA(Asn) + AMP + diphosphate + H(+)
- ArgS, Arginyl-tRNA synthetase (COG0018; EC 6.1.1.19): HYG86_RS17285 (WP_213166796.1, 567 aa)
  tRNA(Arg) + L-arginine + ATP = L-arginyl-tRNA(Arg) + AMP + diphosphate
- AspS, Aspartyl-tRNA synthetase (COG0173; EC 6.1.1.12): HYG86_RS13770 (WP_213166161.1, 582 aa)
  tRNA(Asp) + L-aspartate + ATP = L-aspartyl-tRNA(Asp) + AMP + diphosphate
- CysS, Cysteinyl-tRNA synthetase (COG0215; EC 6.1.1.16): HYG86_RS08430 (WP_213169176.1, 470 aa)
  tRNA(Cys) + L-cysteine + ATP = L-cysteinyl-tRNA(Cys) + AMP + diphosphate
- GatA, Asp-tRNAAsn/Glu-tRNAGln amidotransferase A subunit or related amidase (COG0154; EC 6.3.5.7): HYG86_RS00885 (WP_213167097.1, 370 aa), HYG86_RS11170 (WP_246451754.1, 484 aa)
  L-glutamyl-tRNA(Gln) + L-glutamine + ATP + H2O = L-glutaminyl-tRNA(Gln) + L-glutamate + ADP + phosphate + H(+)
- GatB, Asp-tRNAAsn/Glu-tRNAGln amidotransferase B subunit (COG0064): HYG86_RS11175 (WP_213165649.1, 479 aa)
- GatC, Asp-tRNAAsn/Glu-tRNAGln amidotransferase C subunit (COG0721): HYG86_RS11165 (WP_213165648.1, 93 aa)
- GlyS, Glycyl-tRNA synthetase beta subunit (COG0751; EC 6.1.1.14): HYG86_RS01560 (WP_213167217.1, 674 aa)
  tRNA(Gly) + glycine + ATP = glycyl-tRNA(Gly) + AMP + diphosphate
- GlyQ, Glycyl-tRNA synthetase alpha subunit (COG0752; EC 6.1.1.14): HYG86_RS01565 (WP_213167218.1, 265 aa)
  tRNA(Gly) + glycine + ATP = glycyl-tRNA(Gly) + AMP + diphosphate
- GRS1, Glycyl-tRNA synthetase (COG0423; EC 6.1.1.14): HYG86_RS10220 (WP_281391270.1, 464 aa)
  tRNA(Gly) + glycine + ATP = glycyl-tRNA(Gly) + AMP + diphosphate
- HisS, Histidyl-tRNA synthetase (COG0124; EC 6.1.1.21): HYG86_RS15190 (WP_213166417.1, 428 aa)
  tRNA(His) + L-histidine + ATP = L-histidyl-tRNA(His) + AMP + diphosphate + H(+)
- IleS, Isoleucyl-tRNA synthetase (COG0060; EC 6.1.1.5): HYG86_RS03865 (WP_213167631.1, 1032 aa)
  tRNA(Ile) + L-isoleucine + ATP = L-isoleucyl-tRNA(Ile) + AMP + diphosphate
- LeuS, Leucyl-tRNA synthetase (COG0495; EC 6.1.1.4): HYG86_RS16445 (WP_213166641.1, 814 aa)
  tRNA(Leu) + L-leucine + ATP = L-leucyl-tRNA(Leu) + AMP + diphosphate
- LysU, Lysyl-tRNA synthetase (class II) (COG1190; EC 6.1.1.6): HYG86_RS08610 (WP_213168857.1, 488 aa)
  tRNA(Lys) + L-lysine + ATP = L-lysyl-tRNA(Lys) + AMP + diphosphate
- MetG, Methionyl-tRNA synthetase (COG0143; EC 6.1.1.10): HYG86_RS05025 (WP_213167834.1, 541 aa), HYG86_RS08965 (WP_213168981.1, 652 aa)
  tRNA(Met) + L-methionine + ATP = L-methionyl-tRNA(Met) + AMP + diphosphate
- PheS, Phenylalanyl-tRNA synthetase alpha subunit (COG0016; EC 6.1.1.20): HYG86_RS13440 (WP_213166111.1, 343 aa)
  tRNA(Phe) + L-phenylalanine + ATP = L-phenylalanyl-tRNA(Phe) + AMP + diphosphate + H(+)
- PheT, Phenylalanyl-tRNA synthetase beta subunit (COG0072; EC 6.1.1.20): HYG86_RS13445 (WP_213166112.1, 802 aa)
  tRNA(Phe) + L-phenylalanine + ATP = L-phenylalanyl-tRNA(Phe) + AMP + diphosphate + H(+)
- ProS, Prolyl-tRNA synthetase (COG0442; EC 6.1.1.15): HYG86_RS17565 (WP_213166850.1, 570 aa)
  tRNA(Pro) + L-proline + ATP = L-prolyl-tRNA(Pro) + AMP + diphosphate
- SerS, Seryl-tRNA synthetase (COG0172; EC 6.1.1.11): HYG86_RS09480 (WP_213165350.1, 426 aa)
  (1) tRNA(Ser) + L-serine + ATP = L-seryl-tRNA(Ser) + AMP + diphosphate + H(+). (2) tRNA(Sec) + L-serine + ATP = L-seryl-tRNA(Sec) + AMP + diphosphate + H(+)
- TrpS, Tryptophanyl-tRNA synthetase (COG0180; EC 6.1.1.2): HYG86_RS11125 (WP_213165640.1, 328 aa)
  tRNA(Trp) + L-tryptophan + ATP = L-tryptophyl-tRNA(Trp) + AMP + diphosphate + H(+)
- TyrS, Tyrosyl-tRNA synthetase (COG0162; EC 6.1.1.1): HYG86_RS02595 (WP_213167390.1, 410 aa)
  tRNA(Tyr) + L-tyrosine + ATP = L-tyrosyl-tRNA(Tyr) + AMP + diphosphate + H(+)
- ThrS, Threonyl-tRNA synthetase (COG0441; EC 6.1.1.3): HYG86_RS04265 (WP_213167707.1, 649 aa)
  tRNA(Thr) + L-threonine + ATP = L-threonyl-tRNA(Thr) + AMP + diphosphate + H(+)
- ValS, Valyl-tRNA synthetase (COG0525; EC 6.1.1.9): HYG86_RS02150 (WP_213167322.1, 877 aa)
  tRNA(Val) + L-valine + ATP = L-valyl-tRNA(Val) + AMP + diphosphate
Not found in this genome: LysS (COG1384), SepRS (COG2024)
